Path2Models BMID000000142702: Fructose and mannose metabolism
Organism: Candidatus Mycoplasma haemominutum 'Birmingham 1'
6 reactions and 3 genes.
The model assigns no subsystems; reactions are grouped by the KEGG pathway of their KEGG reaction, so a group may be only a fragment of its pathway. Arrows are two-way because the pipeline did not curate directions.

1. D-fructose-1,6-bisphosphate D-glyceraldehyde-3-phosphate-lyase (glycerone-phosphate-forming) (MNXR2184_i), EC 4.1.2.13
   D-fructofuranose 1,6-bisphosphate(4-) ⇌ D-glyceraldehyde 3-phosphate + glycerone phosphate  (intracellular)
   Genes: MHM_02450

2. D-glyceraldehyde-3-phosphate aldose-ketose-isomerase (MNXR5115_i), EC 5.3.1.1
   glycerone phosphate ⇌ D-glyceraldehyde 3-phosphate  (intracellular)
   Genes: MHM_00380

3. D-Fructose 1-phosphate D-glyceraldehyde-3-phosphate-lyase (MNXR2185_i), EC 4.1.2.13
   D-glyceraldehyde + glycerone phosphate ⇌ D-fructofuranose 1-phosphate(2-)  (intracellular)
   Genes: MHM_02450

4. ATP:D-fructose-6-phosphate 1-phosphotransferase (MNXR39694_i), EC 2.7.1.11
   H(+) + D-fructofuranose 1,6-bisphosphate(4-) + ADP ⇌ ATP + beta-D-fructofuranose 6-phosphate(2-)  (intracellular)
   Genes: MHM_03920

5. D-Fructose-1,6-bisphosphate 1-phosphohydrolase (MNXR39683_i), EC 3.1.3.11
   H2O + D-fructofuranose 1,6-bisphosphate(4-) ⇌ beta-D-fructofuranose 6-phosphate(2-) + phosphate  (intracellular)
   Genes: MHM_03920

6. diphosphate:D-fructose-6-phosphate 1-phosphotransferase (MNXR39690_i), EC 2.7.1.90
   H(+) + D-fructofuranose 1,6-bisphosphate(4-) + phosphate ⇌ diphosphate(3-) + beta-D-fructofuranose 6-phosphate(2-)  (intracellular)
   Genes: MHM_03920

Genes: MHM_02450, MHM_00380, MHM_03920